Organism: Grimontia marina. Proteins placed by automatic annotation (unreviewed entries).

Sub-pathway: UDP-N-acetyl-alpha-D-glucosamine from N-acetyl-alpha-D-glucosamine 1-phosphate
Step 1 of 1: UDP-N-acetylglucosamine diphosphorylase (EC 2.7.7.23); glucosamine-1-phosphate N-acetyltransferase (EC 2.3.1.157). Genes: glmU (GMA8713_03295, A0A128FDM6)
  N-acetyl-alpha-D-glucosamine 1-phosphate + UTP + H(+) = UDP-N-acetyl-alpha-D-glucosamine + diphosphate [RHEA:13509]
  alpha-D-glucosamine 1-phosphate + acetyl-CoA = N-acetyl-alpha-D-glucosamine 1-phosphate + CoA + H(+) [RHEA:13725]

Pathway: UDP-N-acetyl-alpha-D-glucosamine biosynthesis (nucleotide-sugar biosynthesis) in Grimontia marina.
